EMBL GEMs Rhizobium lusitanum P1 7: Anaplerotic Reactions
Organism: Rhizobium lusitanum P1 7
6 reactions and 9 genes.
The model file names no subsystems; reactions are grouped by the subsystem or pathway that their identifiers have in BiGG, VMH, KEGG or MetaCyc, so a group may be only a fragment of its pathway.

- Isocitrate → Glyoxylate + Succinate in the cytosol. Isocitrate lyase (EC 4.1.3.1), encoded by WP_004122955.1 or WP_037192194.1.
- Acetyl-CoA + Glyoxylate + H2O → CoA + H+ + L-Malate in the cytosol. Malate synthase (EC 2.3.3.9), encoded by WP_092573036.1.
- L-Malate + NADP+ → CO2 + NADPH + Pyruvate in the cytosol. Malic enzyme (NADP) (EC 1.1.1.40), encoded by WP_037203008.1 or WP_092573816.1.
- H2O + Diphosphate → H+ + 2 Phosphate in the cytosol. Inorganic diphosphatase (EC 3.6.1.1), encoded by WP_037196836.1 or WP_047640451.1 or WP_092573674.1.
- H2O + Inorganic triphosphate → H+ + Phosphate + Diphosphate in the cytosol. Inorganic triphosphatase (EC 3.6.1.25), encoded by WP_047640451.1 or WP_092573674.1.
- ATP + Oxaloacetate → ADP + CO2 + Phosphoenolpyruvate in the cytosol. Phosphoenolpyruvate carboxykinase (EC 4.1.1.49), encoded by WP_037195530.1.